Organism: Caballeronia novacaledonica. Proteins placed by automatic annotation (unreviewed entries).

Member: 3-hydroxyisobutyrate dehydrogenase (EC 1.1.1.31). Genes: NOV72_00420 (A0A2U3HZ80)
  3-hydroxy-2-methylpropanoate + NAD(+) = 2-methyl-3-oxopropanoate + NADH + H(+) [RHEA:17681]

Pathway: L-valine degradation (amino-acid degradation) in Caballeronia novacaledonica.
